A KEGG organism pathway
Organism: Moritella sp. 36 (Prokaryotes > Bacteria > other Gammaproteobacteria > Moritella)
Projected from a reference pathway through KEGG orthologs, so not all of it need apply to this organism.
Only part of this genome's gene assignments is listed here.

[Reaction sequence 1 (genes listed for only part of it)]
Step 1: GTP => Formamidopyrimidine nucleoside triphosphate. GTP + H2O <=> Formamidopyrimidine nucleoside triphosphate (R00428, EC 3.5.4.16). Catalysed by GTP cyclohydrolase IA: folE (HWV03_14190).
Step 2: Formamidopyrimidine nucleoside triphosphate => 2,5-Diaminopyrimidine nucleoside triphosphate. Formamidopyrimidine nucleoside triphosphate + H2O <=> 2,5-Diaminopyrimidine nucleoside triphosphate + Formate (R05046, EC 3.5.4.16). Catalysed by GTP cyclohydrolase IA: folE.
Step 3: 2,5-Diaminopyrimidine nucleoside triphosphate <=> 2,5-Diamino-6-(5'-triphosphoryl-3',4'-trihydroxy-2'-oxopentyl)-amino-4-oxopyrimidine (R05048, EC 3.5.4.16). Catalysed by GTP cyclohydrolase IA: folE.
Step 4: 2,5-Diamino-6-(5'-triphosphoryl-3',4'-trihydroxy-2'-oxopentyl)-amino-4-oxopyrimidine => 7,8-Dihydroneopterin 3'-triphosphate. 7,8-Dihydroneopterin 3'-triphosphate + H2O <=> 2,5-Diamino-6-(5'-triphosphoryl-3',4'-trihydroxy-2'-oxopentyl)-amino-4-oxopyrimidine (R04639, EC 3.5.4.16). Catalysed by GTP cyclohydrolase IA: folE.
Step 5: 7,8-Dihydroneopterin 3'-triphosphate => Dihydroneopterin phosphate. Reaction R04638.
Step 6: Dihydroneopterin phosphate => 7,8-Dihydroneopterin. Reaction R04621.
Step 7: 7,8-Dihydroneopterin => 6-(Hydroxymethyl)-7,8-dihydropterin. 7,8-Dihydroneopterin <=> Glycolaldehyde + 6-(Hydroxymethyl)-7,8-dihydropterin (R03504, EC 4.1.2.25). Catalysed by 7,8-dihydroneopterin aldolase/epimerase/oxygenase: folB (HWV03_19630).
Step 8: 6-(Hydroxymethyl)-7,8-dihydropterin => 6-Hydroxymethyl-7,8-dihydropterin diphosphate. ATP + 6-(Hydroxymethyl)-7,8-dihydropterin <=> AMP + 6-Hydroxymethyl-7,8-dihydropterin diphosphate (R03503, EC 2.7.6.3). Catalysed by 2-amino-4-hydroxy-6-hydroxymethyldihydropteridine diphosphokinase: folK (HWV03_04015), folK (HWV03_19625).
Step 9: From the product of step 7: 6-(Hydroxymethyl)-7,8-dihydropterin => Dihydropteroate. 6-(Hydroxymethyl)-7,8-dihydropterin + 4-Aminobenzoate <=> Dihydropteroate + H2O (R03066, EC 2.5.1.15). Catalysed by dihydropteroate synthase: folP (HWV03_03665).
Step 10: From the product of step 8: 6-Hydroxymethyl-7,8-dihydropterin diphosphate => Dihydropteroate. 6-Hydroxymethyl-7,8-dihydropterin diphosphate + 4-Aminobenzoate <=> Diphosphate + Dihydropteroate (R03067, EC 2.5.1.15). Catalysed by dihydropteroate synthase: folP.
Step 11: Dihydropteroate => Dihydrofolate. ATP + Dihydropteroate + L-Glutamate <=> ADP + Orthophosphate + Dihydrofolate (R02237, EC 6.3.2.12, 6.3.2.17). Catalysed by dihydrofolate synthase / folylpolyglutamate synthase: folC (HWV03_06835).
Step 12: Dihydrofolate <=> Tetrahydrofolate. Tetrahydrofolate + NAD+ <=> Dihydrofolate + NADH + H+ (R00936, EC 1.5.1.3). Catalysed by dihydrofolate reductase: folA (HWV03_02825); dihydrofolate reductase (trimethoprim resistance protein): dfrA (HWV03_09180). Alternatively: Tetrahydrofolate + NADP+ <=> Dihydrofolate + NADPH + H+ (R00939, EC 1.5.1.3). Catalysed by dihydrofolate reductase: folA; dihydrofolate reductase (trimethoprim resistance protein): dfrA.

[Reaction sequence 2 (genes listed for only part of it)]
Step 1: GTP => Formamidopyrimidine nucleoside triphosphate. Reaction R00428 (folE), as in step 1 of reaction sequence 1.
Step 2: Formamidopyrimidine nucleoside triphosphate => 2,5-Diaminopyrimidine nucleoside triphosphate. Reaction R05046 (folE), as in step 2 of reaction sequence 1.
Step 3: 2,5-Diaminopyrimidine nucleoside triphosphate => 2,5-Diamino-6-(5'-triphosphoryl-3',4'-trihydroxy-2'-oxopentyl)-amino-4-oxopyrimidine. Reaction R05048 (folE), as in step 3 of reaction sequence 1.
Step 4: 2,5-Diamino-6-(5'-triphosphoryl-3',4'-trihydroxy-2'-oxopentyl)-amino-4-oxopyrimidine => 7,8-Dihydroneopterin 3'-triphosphate. Reaction R04639 (folE), as in step 4 of reaction sequence 1.
Step 5: 7,8-Dihydroneopterin 3'-triphosphate => 6-Carboxy-5,6,7,8-tetrahydropterin. Reaction R09959.
Step 6: 6-Carboxy-5,6,7,8-tetrahydropterin => 7-Carboxy-7-carbaguanine. 6-Carboxy-5,6,7,8-tetrahydropterin <=> 7-Carboxy-7-carbaguanine + Ammonia (R10002, EC 4.3.99.3). Catalysed by 7-carboxy-7-deazaguanine synthase: queE (HWV03_10325).
Step 7: 7-Carboxy-7-carbaguanine => 7-Cyano-7-carbaguanine. 2 ATP + Ammonia + 7-Carboxy-7-carbaguanine <=> 2 AMP + 2 Diphosphate + 7-Cyano-7-carbaguanine (R09978, EC 6.3.4.20). Catalysed by 7-cyano-7-deazaguanine synthase: queC (HWV03_15345).
Step 8: 7-Cyano-7-carbaguanine => 7-Aminomethyl-7-carbaguanine. 7-Aminomethyl-7-carbaguanine + 2 NADP+ <=> 7-Cyano-7-carbaguanine + 2 NADPH + 2 H+ (R07605, EC 1.7.1.13). Catalysed by 7-cyano-7-deazaguanine reductase: queF (HWV03_02645).

[Reaction sequence 3 (genes listed for only part of it)]
Step 1: GTP => (8S)-3',8-Cyclo-7,8-dihydroguanosine 5'-triphosphate. GTP + S-Adenosyl-L-methionine + Reduced acceptor <=> (8S)-3',8-Cyclo-7,8-dihydroguanosine 5'-triphosphate + 5'-Deoxyadenosine + L-Methionine + Acceptor (R09394, EC 4.1.99.22). Catalysed by GTP 3',8-cyclase: moaA (HWV03_12255).
Step 2: (8S)-3',8-Cyclo-7,8-dihydroguanosine 5'-triphosphate => Precursor Z. (8S)-3',8-Cyclo-7,8-dihydroguanosine 5'-triphosphate + H2O <=> Precursor Z + Diphosphate (R11372, EC 4.6.1.17). Catalysed by cyclic pyranopterin monophosphate synthase: moaC (HWV03_12210).
Step 3: Precursor Z => Molybdopterin. Precursor Z + 2 Thiocarboxy-[sulfur-carrier protein] <=> Molybdopterin + 2 Sulfur-carrier protein (R09395, EC 2.8.1.12). Catalysed by molybdopterin synthase catalytic subunit: moaE (HWV03_12200).
Step 4: Molybdopterin => Adenylated molybdopterin. ATP + Molybdopterin <=> Diphosphate + Adenylated molybdopterin (R09726, EC 2.7.7.75). Catalysed by molybdopterin adenylyltransferase: moaB (HWV03_12215); molybdopterin adenylyltransferase: mog (HWV03_10515).
Step 5: Adenylated molybdopterin => Molybdoenzyme molybdenum cofactor. Reaction R09735.

[Further reactions]
GTP => 2,5-Diamino-6-(5-phospho-D-ribosylamino)pyrimidin-4(3H)-one. GTP + 4 H2O <=> Formate + 2,5-Diamino-6-(5-phospho-D-ribosylamino)pyrimidin-4(3H)-one + 2 Orthophosphate (R00425, EC 3.5.4.25). Catalysed by GTP cyclohydrolase II: ribA (HWV03_02280), ribA (HWV03_18385); 3,4-dihydroxy 2-butanone 4-phosphate synthase / GTP cyclohydrolase II: ribB (HWV03_03385).
7,8-Dihydroneopterin => 7,8-Dihydroxanthopterin. 7,8-Dihydroneopterin + Oxygen <=> 7,8-Dihydroxanthopterin + Formate + Glycolaldehyde (R11037, EC 1.13.11.81). Catalysed by 7,8-dihydroneopterin aldolase/epimerase/oxygenase: folB.
7,8-Dihydroneopterin <=> 7,8-Dihydromonapterin (R11073, EC 5.1.99.8). Catalysed by 7,8-dihydroneopterin aldolase/epimerase/oxygenase: folB.
Dihydrofolate <=> Folate. Dihydrofolate + NAD+ <=> Folate + NADH + H+ (R02235, EC 1.5.1.3). Catalysed by dihydrofolate reductase: folA; dihydrofolate reductase (trimethoprim resistance protein): dfrA.
Folate => Tetrahydrofolate. Tetrahydrofolate + 2 NAD+ <=> Folate + 2 NADH + 2 H+ (R00937, EC 1.5.1.3). Catalysed by dihydrofolate reductase: folA; dihydrofolate reductase (trimethoprim resistance protein): dfrA.
Tetrahydrofolate <=> THF-L-glutamate. ATP + Tetrahydrofolate + L-Glutamate <=> ADP + Orthophosphate + THF-L-glutamate (R00942, EC 6.3.2.17). Catalysed by dihydrofolate synthase / folylpolyglutamate synthase: folC.
Folate => Tetrahydrofolate. Tetrahydrofolate + 2 NADP+ <=> Folate + 2 NADPH + 2 H+ (R00940, EC 1.5.1.3). Catalysed by dihydrofolate reductase: folA; dihydrofolate reductase (trimethoprim resistance protein): dfrA.
Dihydrofolate <=> Folate. Dihydrofolate + NADP+ <=> Folate + NADPH + H+ (R02236, EC 1.5.1.3). Catalysed by dihydrofolate reductase: folA; dihydrofolate reductase (trimethoprim resistance protein): dfrA.
7,8-Dihydrobiopterin => Tetrahydrobiopterin. Tetrahydrobiopterin + NADP+ <=> 7,8-Dihydrobiopterin + NADPH + H+ (R11765, EC 1.5.1.3). Catalysed by dihydrofolate reductase: folA.
Molybdoenzyme molybdenum cofactor => Guanylyl molybdenum cofactor. Molybdoenzyme molybdenum cofactor + GTP <=> Guanylyl molybdenum cofactor + Diphosphate (R11581, EC 2.7.7.77). Catalysed by molybdenum cofactor guanylyltransferase: mobA (HWV03_18515).
Chorismate => 4-Amino-4-deoxychorismate. Chorismate + L-Glutamine <=> 4-Amino-4-deoxychorismate + L-Glutamate (R01716, EC 2.6.1.85). Catalysed by para-aminobenzoate synthetase component I: pabB (HWV03_04550).
4-Amino-4-deoxychorismate => 4-Aminobenzoate. 4-Amino-4-deoxychorismate <=> 4-Aminobenzoate + Pyruvate (R05553, EC 4.1.3.38). Catalysed by 4-amino-4-deoxychorismate lyase: pabC (HWV03_05050).
THF-polyglutamate <=> THF-polyglutamate. ATP + THF-polyglutamate(n) + L-Glutamate <=> ADP + Orthophosphate + THF-polyglutamate(n+1) (R04241, EC 6.3.2.17). Catalysed by dihydrofolate synthase / folylpolyglutamate synthase: folC.

This pathway is Folate biosynthesis - Moritella sp. 36.
KEGG pathway moq00790
Class: Metabolism > Metabolism of cofactors and vitamins
